D-alanine biosynthesis in Microcystis aeruginosa NIES-843

Class: Amino-acid biosynthesis. Proteins placed by automatic annotation (unreviewed entries).

Sub-pathway: D-alanine from L-alanine
Step 1 of 1: alanine racemase (EC 5.1.1.1). Genes: MAE_48820 (B0JVW1)
  L-alanine = D-alanine [RHEA:20249]
